Pathway: Sulfur metabolism - Leuconostoc carnosum
KEGG pathway lcn00920
Organism: Leuconostoc carnosum (Prokaryotes > Bacteria > Bacilli > Leuconostoc)
Genes are placed on KEGG's reference pathway by orthology. The organism may not use every step.
Class: Metabolism > Energy metabolism

## Cysteine biosynthesis, serine => cysteine (module M00021, complete in this genome)
Step 1: L-Serine => O-Acetyl-L-serine. L-Serine + Acetyl-CoA <=> O-Acetyl-L-serine + CoA (R00586, EC 2.3.1.30). Catalysed by serine O-acetyltransferase: C270_04300.
Step 2: O-Acetyl-L-serine + Hydrogen sulfide => L-Cysteine. O-Acetyl-L-serine + Hydrogen sulfide <=> L-Cysteine + Acetate (R00897, EC 2.5.1.47). Catalysed by cysteine synthase: C270_04310.

## Further reactions
* 3'-Phosphoadenylyl sulfate => Adenylyl sulfate. 3'-Phosphoadenylyl sulfate + H2O <=> Adenylyl sulfate + Orthophosphate (R00508, EC 3.1.3.7). Catalysed by bifunctional oligoribonuclease and PAP phosphatase NrnA: C270_02485.
* O-Succinyl-L-homoserine + Hydrogen sulfide => Succinate + L-Homocysteine. O-Succinyl-L-homoserine + Hydrogen sulfide <=> L-Homocysteine + Succinate (R01288, EC 2.5.1.48). Catalysed by cystathionine gamma-synthase: C270_01345.
* L-Homoserine => O-Succinyl-L-homoserine. Succinyl-CoA + L-Homoserine <=> CoA + O-Succinyl-L-homoserine (R01777, EC 2.3.1.46). Catalysed by homoserine O-succinyltransferase/O-acetyltransferase: C270_01340.

## Modules complete in this genome
* Cysteine biosynthesis, serine => cysteine (M00021)
